Pyrimidine metabolism - Porifericola rhodea
KEGG pathway prho00240
Organism: Porifericola rhodea (Prokaryotes > Bacteria > Bacteroidota > Porifericola)
Genes are placed on KEGG's reference pathway by orthology. The organism may not use every step.
Class: Metabolism > Nucleotide metabolism

[Pyrimidine deoxyribonucleotide biosynthesis, UDP => dTTP (module M00938, complete in this genome)]
(1) UDP => dUDP. dUDP + Thioredoxin disulfide + H2O <=> Thioredoxin + UDP (R02018, EC 1.17.4.1). Catalysed by ribonucleoside-diphosphate reductase alpha chain: PZB74_15030; ribonucleoside-diphosphate reductase beta chain: PZB74_15035.
(2) dUDP <=> dUTP. ATP + dUDP <=> ADP + dUTP (R02331, EC 2.7.4.6). Catalysed by nucleoside-diphosphate kinase: PZB74_06485.
(3) dUTP => dUMP. dUTP + H2O <=> dUMP + Diphosphate (R02100, EC 3.6.1.23). Catalysed by dUTP diphosphatase: dut (PZB74_02825).
(4) dUMP => dTMP. dUMP + 5,10-Methylenetetrahydrofolate <=> Dihydrofolate + dTMP (R02101, EC 2.1.1.45). Catalysed by thymidylate synthase: PZB74_04860.
(5) dTMP => dTDP. ATP + dTMP <=> ADP + dTDP (R02094, EC 2.7.4.9). Catalysed by dTMP kinase: tmk (PZB74_14135).
(6) dTDP <=> dTTP. ATP + dTDP <=> ADP + dTTP (R02093, EC 2.7.4.6). Catalysed by nucleoside-diphosphate kinase: PZB74_06485.

[Pyrimidine ribonucleotide biosynthesis, UMP => UDP/UTP,CDP/CTP (module M00052, complete in this genome)]
(1) UMP <=> UDP. ATP + UMP <=> ADP + UDP (R00158, EC 2.7.4.22). Catalysed by uridylate kinase: pyrH (PZB74_01520).
(2) UDP <=> UTP. ATP + UDP <=> ADP + UTP (R00156, EC 2.7.4.6). Catalysed by nucleoside-diphosphate kinase: PZB74_06485.
(3) UTP => CTP. ATP + UTP + Ammonia <=> ADP + Orthophosphate + CTP (R00571, EC 6.3.4.2). Catalysed by CTP synthase: PZB74_12925. Alternatively: ATP + UTP + L-Glutamine + H2O <=> ADP + Orthophosphate + CTP + L-Glutamate (R00573, EC 6.3.4.2). Catalysed by CTP synthase: PZB74_12925.
(4) CTP <=> CDP. ATP + CDP <=> ADP + CTP (R00570, EC 2.7.4.6). Catalysed by nucleoside-diphosphate kinase: PZB74_06485.

[Deoxyribonucleotide biosynthesis, ADP/GDP/CDP/UDP => dATP/dGTP/dCTP/dUTP (module M00053, complete in this genome)]
(1) ADP => dADP. dADP + Thioredoxin disulfide + H2O <=> Thioredoxin + ADP (R02017, EC 1.17.4.1). Catalysed by ribonucleoside-diphosphate reductase alpha chain: PZB74_15030; ribonucleoside-diphosphate reductase beta chain: PZB74_15035.
(2) dADP => dATP. ATP + dADP <=> ADP + dATP (R01137, EC 2.7.4.6). Catalysed by nucleoside-diphosphate kinase: PZB74_06485.
(3) New starting compound: GDP => dGDP. dGDP + Thioredoxin disulfide + H2O <=> GDP + Thioredoxin (R02019, EC 1.17.4.1). Catalysed by ribonucleoside-diphosphate reductase alpha chain: PZB74_15030; ribonucleoside-diphosphate reductase beta chain: PZB74_15035.
(4) dGDP => dGTP. ATP + dGDP <=> ADP + dGTP (R01857, EC 2.7.4.6). Catalysed by nucleoside-diphosphate kinase: PZB74_06485.
(5) New starting compound: CDP => dCDP. dCDP + Thioredoxin disulfide + H2O <=> Thioredoxin + CDP (R02024, EC 1.17.4.1). Catalysed by ribonucleoside-diphosphate reductase alpha chain: PZB74_15030; ribonucleoside-diphosphate reductase beta chain: PZB74_15035.
(6) dCDP <=> dCTP. ATP + dCDP <=> ADP + dCTP (R02326, EC 2.7.4.6). Catalysed by nucleoside-diphosphate kinase: PZB74_06485.
(7) New starting compound: UDP => dUDP. Reaction R02018 (PZB74_15030, PZB74_15035), as in step 1 of module M00938.
(8) dUDP <=> dUTP. Reaction R02331 (PZB74_06485), as in step 2 of module M00938.

[De novo pyrimidine biosynthesis, glutamine (+ PRPP) => UMP (module M00051, partly present)]
(1) L-Glutamine => Carbamoyl phosphate. 2 ATP + L-Glutamine + HCO3- + H2O <=> 2 ADP + Orthophosphate + L-Glutamate + Carbamoyl phosphate (R00575, EC 6.3.5.5). Catalysed by carbamoyl-phosphate synthase large subunit: carB (PZB74_06465); carbamoyl-phosphate synthase small subunit: carA (PZB74_01275).
(2) Carbamoyl phosphate => N-Carbamoyl-L-aspartate. Carbamoyl phosphate + L-Aspartate <=> Orthophosphate + N-Carbamoyl-L-aspartate (R01397, EC 2.1.3.2). Catalysed by aspartate carbamoyltransferase catalytic subunit: PZB74_13285.
(3) N-Carbamoyl-L-aspartate <=> (S)-Dihydroorotate. (S)-Dihydroorotate + H2O <=> N-Carbamoyl-L-aspartate (R01993, EC 3.5.2.3). Catalysed by dihydroorotase: PZB74_00425, PZB74_03645, PZB74_04820, PZB74_08790.
(4) (S)-Dihydroorotate <=> Orotate. (S)-Dihydroorotate + Quinone <=> Orotate + Hydroquinone (R01868, EC 1.3.5.2). Catalysed by dihydroorotate dehydrogenase: PZB74_01825.
(5) Orotate + 5-Phospho-alpha-D-ribose 1-diphosphate <=> Orotidine 5'-phosphate. Orotidine 5'-phosphate + Diphosphate <=> Orotate + 5-Phospho-alpha-D-ribose 1-diphosphate (R01870, EC 2.4.2.10). Catalysed by orotate phosphoribosyltransferase: pyrE (PZB74_07835).
(6) Orotidine 5'-phosphate => UMP. Orotidine 5'-phosphate <=> UMP + CO2 (R00965, EC 4.1.1.23). Catalysed by orotidine-5'-phosphate decarboxylase: pyrF (PZB74_18855).

[Further reactions]
Uracil => UMP. UMP + Diphosphate <=> Uracil + 5-Phospho-alpha-D-ribose 1-diphosphate (R00966, EC 2.4.2.9). Catalysed by uracil phosphoribosyltransferase: upp (PZB74_22090); pyrimidine operon attenuation protein / uracil phosphoribosyltransferase: PZB74_12540, pyrR (PZB74_13290).
UMP => Uridine. UMP + H2O <=> Uridine + Orthophosphate (R00963, EC 3.1.3.5). Catalysed by 5'/3'-nucleotidase: surE (PZB74_17795).
Uridine => UMP. ATP + Uridine <=> ADP + UMP (R00964, EC 2.7.1.48). Catalysed by uridine kinase: PZB74_05845.
Uridine => UMP. UTP + Uridine <=> UDP + UMP (R00967). Catalysed by uridine kinase: PZB74_05845.
Uridine => UMP. GTP + Uridine <=> GDP + UMP (R00968, EC 2.7.1.48). Catalysed by uridine kinase: PZB74_05845.
Uridine => UMP. ITP + Uridine <=> IDP + UMP (R00970). Catalysed by uridine kinase: PZB74_05845.
Uridine <=> Uracil. Uridine + Orthophosphate <=> Uracil + alpha-D-Ribose 1-phosphate (R01876, EC 2.4.2.3). Catalysed by uridine phosphorylase: PZB74_15850.
Uridine => UMP. dGTP + Uridine <=> dGDP + UMP (R01880). Catalysed by uridine kinase: PZB74_05845.
Uridine => UMP. dTTP + Uridine <=> dTDP + UMP (R02097). Catalysed by uridine kinase: PZB74_05845.
Uridine => UMP. dCTP + Uridine <=> dCDP + UMP (R02327). Catalysed by uridine kinase: PZB74_05845.
Uridine => UMP. dUTP + Uridine <=> dUDP + UMP (R02332). Catalysed by uridine kinase: PZB74_05845.
dUMP => dUDP. ATP + dUMP <=> ADP + dUDP (R02098, EC 2.7.4.9). Catalysed by dTMP kinase: tmk.
dUMP => Deoxyuridine. dUMP + H2O <=> Deoxyuridine + Orthophosphate (R02102, EC 3.1.3.5). Catalysed by 5'/3'-nucleotidase: surE.
Deoxyuridine => dUMP. ATP + Deoxyuridine <=> ADP + dUMP (R02099, EC 2.7.1.21). Catalysed by thymidine kinase: PZB74_08980.
Deoxyuridine <=> Uracil. Deoxyuridine + Orthophosphate <=> Uracil + 2-Deoxy-D-ribose 1-phosphate (R02484, EC 2.4.2.3). Catalysed by uridine phosphorylase: PZB74_15850.
dTMP => Thymidine. dTMP + H2O <=> Thymidine + Orthophosphate (R01569, EC 3.1.3.5). Catalysed by 5'/3'-nucleotidase: surE.
Thymidine => dTMP. ATP + Thymidine <=> ADP + dTMP (R01567, EC 2.7.1.21). Catalysed by thymidine kinase: PZB74_08980.
dTTP => dTMP. dTTP + H2O <=> dTMP + Diphosphate (R11323, EC 3.6.1.-). Catalysed by nucleoside triphosphate pyrophosphatase: PZB74_03585.
UTP => UMP. UTP + H2O <=> UMP + Diphosphate (R00662, EC 3.6.1.-). Catalysed by nucleoside triphosphate pyrophosphatase: PZB74_03585.
CTP => CMP. CTP + H2O <=> CMP + Diphosphate (R00515, EC 3.6.1.-). Catalysed by nucleoside triphosphate pyrophosphatase: PZB74_03585.
Cytidine => CMP. ATP + Cytidine <=> ADP + CMP (R00513, EC 2.7.1.48). Catalysed by uridine kinase: PZB74_05845.
CMP => Cytidine. CMP + H2O <=> Cytidine + Orthophosphate (R00511, EC 3.1.3.5). Catalysed by 5'/3'-nucleotidase: surE.
Cytidine => CMP. UTP + Cytidine <=> UDP + CMP (R00516). Catalysed by uridine kinase: PZB74_05845.
CMP <=> CDP. ATP + CMP <=> ADP + CDP (R00512, EC 2.7.4.25). Catalysed by CMP/dCMP kinase: cmk (PZB74_02430).
dCMP => Deoxycytidine. dCMP + H2O <=> Deoxycytidine + Orthophosphate (R01664, EC 3.1.3.5). Catalysed by 5'/3'-nucleotidase: surE.
Deoxycytidine => dCMP. ATP + Deoxycytidine <=> ADP + dCMP (R01666, EC 2.7.1.74). Catalysed by deoxyadenosine/deoxycytidine kinase: PZB74_20020.
dCMP <=> dCDP. ATP + dCMP <=> ADP + dCDP (R01665, EC 2.7.4.25). Catalysed by CMP/dCMP kinase: cmk.
2'-Deoxy-5-hydroxymethylcytidine-5'-diphosphate => 2'-Deoxy-5-hydroxymethylcytidine-5'-triphosphate. 2'-Deoxy-5-hydroxymethylcytidine-5'-diphosphate + ATP <=> 2'-Deoxy-5-hydroxymethylcytidine-5'-triphosphate + ADP (R00139, EC 2.7.4.6). Catalysed by nucleoside-diphosphate kinase: PZB74_06485.
dCTP => dUTP. dCTP + H2O <=> dUTP + Ammonia (R02325, EC 3.5.4.13). Catalysed by dCTP deaminase: dcd (PZB74_13715), dcd (PZB74_20230).
Cytidine => CMP. GTP + Cytidine <=> GDP + CMP (R00517, EC 2.7.1.48). Catalysed by uridine kinase: PZB74_05845.
Cytidine => CMP. dATP + Cytidine <=> dADP + CMP (R01548). Catalysed by uridine kinase: PZB74_05845.
Cytidine => CMP. dGTP + Cytidine <=> dGDP + CMP (R02091). Catalysed by uridine kinase: PZB74_05845.
Cytidine => CMP. dCTP + Cytidine <=> dCDP + CMP (R02371). Catalysed by uridine kinase: PZB74_05845.
Cytidine => CMP. dUTP + Cytidine <=> dUDP + CMP (R02372). Catalysed by uridine kinase: PZB74_05845.
3'-UMP => Uridine. 3'-UMP + H2O <=> Uridine + Orthophosphate (R01877, EC 3.1.3.6). Catalysed by 5'/3'-nucleotidase: surE.
3'-CMP => Cytidine. 3'-CMP + H2O <=> Cytidine + Orthophosphate (R02370, EC 3.1.3.6). Catalysed by 5'/3'-nucleotidase: surE.

[Modules complete in this genome]
Pyrimidine ribonucleotide biosynthesis, UMP => UDP/UTP,CDP/CTP (M00052)
Deoxyribonucleotide biosynthesis, ADP/GDP/CDP/UDP => dATP/dGTP/dCTP/dUTP (M00053)
Pyrimidine deoxyribonucleotide biosynthesis, UDP => dTTP (M00938)
